MapMan bin: Cytoskeleton organisation > actin and tubulin folding > CCT chaperonin folding complex > subunit beta (CCT2)
Species: Punica granatum
Database: MapMan bin assignment (PLAZA 5.0)
Identifier: 20.3.1.2
Parent bin: Cytoskeleton organisation > actin and tubulin folding > CCT chaperonin folding complex

Genes assigned to this bin (1):
- PGR083G0799
